# Cell cycle organisation > organellar DNA replication > DNA polymerase (POP)

Organism: Oryza sativa ssp. indica
Source: MapMan bin assignment (PLAZA 5.0)

Genes assigned to this bin (3):
- OsR498G0409347700.01
- OsR498G0815301800.01
- OsR498G0815302200.01

Identifier: 13.5.1
Parent bin: Cell cycle organisation > organellar DNA replication
